A KEGG organism pathway
Organism: Streptomyces glycanivorans (Prokaryotes > Bacteria > Actinomycetota > Streptomyces)
Derived from the reference map by orthology, which does not show that the pathway is active here.
Only part of this genome's gene assignments is listed here.

Reactions:
  dTDP-glucose => dTDP-4-oxo-6-deoxy-D-glucose. dTDP-glucose <=> dTDP-4-oxo-6-deoxy-D-glucose + H2O (R06513, EC 4.2.1.46). Catalysed by dTDP-glucose 4,6-dehydratase: rfbB (P8A20_24245).

Name of this pathway: Acarbose and validamycin biosynthesis - Streptomyces glycanivorans
KEGG pathway sgly00525
Class: Metabolism > Biosynthesis of other secondary metabolites
